Protein processing in endoplasmic reticulum - Pontibacter sp. SGAir0037
KEGG pathway pont04141
Organism: Pontibacter sp. SGAir0037 (Prokaryotes > Bacteria > Bacteroidota > Pontibacter)
Genes are placed on KEGG's reference pathway by orthology. The organism may not use every step.
Only part of this genome's gene assignments is listed here.
Class: Genetic Information Processing > Folding, sorting and degradation

## Genes
  C1N53_14430: heat-shock protein Hsp20 [K13993]
